2-methyl-branched fatty acid beta-oxidation in Enterocloster clostridioformis
Subsystem of YL32 (AGStecher/OMM12-Resource), a genome-scale metabolic model of Enterocloster clostridioformis. It holds 65 reactions and 6 genes.

1. Succinyl-CoA:acetyl-CoA C-acyltransferase (rxn00598_c0), EC 2.3.1.9, 2.3.1.16
   CoA + 3-Oxoadipyl-CoA -> Acetyl-CoA + Succinyl-CoA  (cytosol)
   Genes: QQQ98115_1
   KEGG R00829; MetaNetX MNXR94967

2. acetyl-CoA:propanoyl-CoA 2-C-acetyltransferase (rxn00676_c0), EC 2.3.1.9, 2.3.1.16
   Acetyl-CoA + Propionyl-CoA <-> CoA + 2-Methylacetoacetyl-CoA  (cytosol)
   Genes: QQQ98115_1
   KEGG R00927; MetaNetX MNXR95195

3. (2S,3S)-3-hydroxy-2-methylbutanoyl-CoA:NAD+ oxidoreductase (rxn02933_c0), EC 1.1.1.178
   NAD + 2-methyl-3-hydroxy-butyryl-CoA <-> H+ + NADH + 2-Methylacetoacetyl-CoA  (cytosol)
   KEGG R04203; MetaNetX MNXR100550

4. 3-hydroxy-2-methylbutyryl-CoA-dehydrogenase (rxn13419_c0), EC 1.1.1.178
   NAD + 3-Hydroxy-2-methyl-butyryl-CoA <-> 2 H+ + NADH + 2-Methylacetoacetyl-CoA  (cytosol)

5. butanoyl-CoA:acetyl-CoA C-butanoyltransferase (rxn00874_c0), EC 2.3.1.9, 2.3.1.16
   Acetyl-CoA + Butyryl-CoA <-> CoA + 3-Oxohexanoyl-CoA  (cytosol)
   Genes: QQQ98115_1
   KEGG R01177; MetaNetX MNXR95196

6. (S)-Hydroxyhexanoyl-CoA:NAD+ oxidoreductase (rxn03249_c0), EC 1.1.1.35
   NAD + (S)-Hydroxyhexanoyl-CoA <-> H+ + NADH + 3-Oxohexanoyl-CoA  (cytosol)
   Genes: QQQ98114_1 or QQR01418_1
   KEGG R04748; MetaNetX MNXR100543

7. Octanoyl-CoA:acetyl-CoA C-acyltransferase (rxn02680_c0), EC 2.3.1.9, 2.3.1.16
   Acetyl-CoA + Octanoyl-CoA <-> CoA + 3-Oxodecanoyl-CoA  (cytosol)
   Genes: QQQ98115_1
   KEGG R03778; MetaNetX MNXR95198

8. (S)-Hydroxydecanoyl-CoA:NAD+ oxidoreductase (rxn03244_c0), EC 1.1.1.35
   NAD + (S)-Hydroxydecanoyl-CoA <-> H+ + NADH + 3-Oxodecanoyl-CoA  (cytosol)
   Genes: QQQ98114_1 or QQR01418_1
   KEGG R04743; MetaNetX MNXR100545

9. myristoyl-CoA:acetylCoA C-myristoyltransferase (rxn02804_c0), EC 2.3.1.9, 2.3.1.16
   Acetyl-CoA + Myristoyl-CoA <-> CoA + 3-Oxopalmitoyl-CoA  (cytosol)
   Genes: QQQ98115_1
   KEGG R03991; MetaNetX MNXR95203

10. (S)-3-Hydroxyhexadecanoyl-CoA:NAD+ oxidoreductase (rxn03239_c0), EC 1.1.1.35
   NAD + (S)-3-Hydroxyhexadecanoyl-CoA <-> H+ + NADH + 3-Oxopalmitoyl-CoA  (cytosol)
   Genes: QQQ98114_1 or QQR01418_1
   KEGG R04737; MetaNetX MNXR100548

11. Decanoyl-CoA:acetyl-CoA C-acyltransferase (rxn03243_c0), EC 2.3.1.9, 2.3.1.16
   Acetyl-CoA + Decanoyl-CoA <-> CoA + 3-Oxododecanoyl-CoA  (cytosol)
   Genes: QQQ98115_1
   KEGG R04742; MetaNetX MNXR95200

12. (S)-3-Hydroxydodecanoyl-CoA:NAD+ oxidoreductase (rxn03242_c0), EC 1.1.1.35
   NAD + (S)-3-Hydroxydodecanoyl-CoA <-> H+ + NADH + 3-Oxododecanoyl-CoA  (cytosol)
   Genes: QQQ98114_1 or QQR01418_1
   KEGG R04741; MetaNetX MNXR100546

13. Hexanoyl-CoA:acetyl-CoA C-acyltransferase (rxn03248_c0), EC 2.3.1.9, 2.3.1.16
   Acetyl-CoA + Hexanoyl-CoA <-> CoA + 3-Oxooctanoyl-CoA  (cytosol)
   Genes: QQQ98115_1
   KEGG R04747; MetaNetX MNXR109092

14. (S)-Hydroxyoctanoyl-CoA:NAD+ oxidoreductase (rxn03246_c0), EC 1.1.1.35
   NAD + (S)-Hydroxyoctanoyl-CoA <-> H+ + NADH + 3-Oxooctanoyl-CoA  (cytosol)
   Genes: QQQ98114_1 or QQR01418_1
   KEGG R04745; MetaNetX MNXR100544

15. rxn03796 (rxn03796_c0), EC 2.3.1.9, 2.3.1.16
   CoA + Benzoyl acetyl-CoA <-> H+ + Acetyl-CoA + Benzoyl-CoA  (cytosol)
   Genes: QQQ98115_1
   KEGG R05506; MetaNetX MNXR109642

16. Acyl-CoA:acetyl-CoA C-acyltransferase (rxn05831_c0), EC 2.3.1.9, 2.3.1.16
   Acetyl-CoA + Acyl-CoA <-> CoA + 3-Oxoacyl-CoA  (cytosol)
   Genes: QQQ98115_1
   KEGG R00391; MetaNetX MNXR100928

17. (3S)-3-Hydroxyacyl-CoA:NAD+ oxidoreductase (rxn06037_c0), EC 1.1.1.35
   NAD + (S)-3-Hydroxyacyl-CoA <-> H+ + NADH + 3-Oxoacyl-CoA  (cytosol)
   Genes: QQQ98114_1 or QQR01418_1
   KEGG R01778; MetaNetX MNXR100551

18. Lauroyl-CoA:acetyl-CoA C-acyltransferase (rxn06510_c0), EC 2.3.1.9, 2.3.1.16
   Acetyl-CoA + Lauroyl-CoA <-> CoA + 3-Oxotetradecanoyl-CoA  (cytosol)
   Genes: QQQ98115_1
   KEGG R03858; MetaNetX MNXR95201

19. (S)-3-Hydroxytetradecanoyl-CoA:NAD+ oxidoreductase (rxn06777_c0), EC 1.1.1.35
   H+ + NADH + 3-Oxotetradecanoyl-CoA -> NAD + (S)-3-Hydroxytetradecanoyl-CoA  (cytosol)
   Genes: QQQ98114_1 or QQR01418_1
   KEGG R04739; MetaNetX MNXR100547

20. (S)-3-Hydroxytetradecanoyl-CoA hydro-lyase (rxn03241_c0), EC 4.2.1.74
   (S)-3-Hydroxytetradecanoyl-CoA <-> H2O + (2E)-Tetradecenoyl-CoA  (cytosol)
   Genes: QQR01419_1
   KEGG R04740; MetaNetX MNXR97891

21. rxn07681 (rxn07681_c0), EC 2.3.1.9, 2.3.1.16
   Acetyl-CoA + OPC6-CoA <-> CoA + 3-Oxo-OPC8-CoA  (cytosol)
   Genes: QQQ98115_1
   KEGG R07891; MetaNetX MNXR111474

22. rxn07680 (rxn07680_c0), EC 1.1.1.35
   NAD + 3-Hydroxy-OPC8-CoA <-> H+ + NADH + 3-Oxo-OPC8-CoA  (cytosol)
   Genes: QQQ98114_1 or QQR01418_1
   KEGG R07890; MetaNetX MNXR111473

23. rxn07685 (rxn07685_c0), EC 2.3.1.9, 2.3.1.16
   Acetyl-CoA + OPC4-CoA <-> CoA + 3-Oxo-OPC6-CoA  (cytosol)
   Genes: QQQ98115_1
   KEGG R07895; MetaNetX MNXR111478

24. rxn07684 (rxn07684_c0), EC 1.1.1.35
   NAD + 3-Hydroxy-OPC6-CoA <-> H+ + NADH + 3-Oxo-OPC6-CoA  (cytosol)
   Genes: QQQ98114_1 or QQR01418_1
   KEGG R07894; MetaNetX MNXR111477

25. rxn07689 (rxn07689_c0), EC 2.3.1.9, 2.3.1.16
   Acetyl-CoA + (+)-7-Isojasmonic acid CoA <-> CoA + 3-Oxo-OPC4-CoA  (cytosol)
   Genes: QQQ98115_1
   KEGG R07899; MetaNetX MNXR111482

26. rxn07688 (rxn07688_c0), EC 1.1.1.35
   NAD + 3-Hydroxy-OPC4-CoA <-> H+ + NADH + 3-Oxo-OPC4-CoA  (cytosol)
   Genes: QQQ98114_1 or QQR01418_1
   KEGG R07898; MetaNetX MNXR111481

27. rxn07727 (rxn07727_c0), EC 2.3.1.9, 2.3.1.16
   Acetyl-CoA + (4Z,7Z,10Z,13Z,16Z,19Z)-Docosahexaenoyl-CoA <-> CoA + (6Z,9Z,12Z,15Z,18Z,21Z)-3-Oxotetracosahexa-6,9,12,15,18,21-enoyl-CoA  (cytosol)
   Genes: QQQ98115_1
   KEGG R07937; MetaNetX MNXR111520

28. rxn07743 (rxn07743_c0), EC 2.3.1.9, 2.3.1.16
   Acetyl-CoA + (4Z,7Z,10Z,13Z,16Z)-Docosapentaenoyl-CoA <-> CoA + (6Z,9Z,12Z,15Z,18Z)-3-Oxotetracosapenta-6,9,12,15,18-enoyl-CoA  (cytosol)
   Genes: QQQ98115_1
   KEGG R07953; MetaNetX MNXR111536

29. 7-methyl-3-oxo-6-octenoyl-CoA:acetyl-CoA C-acyltransferase (rxn07880_c0), EC 2.3.1.9, 2.3.1.16
   CoA + 7-Methyl-3-oxo-6-octenoyl-CoA <-> Acetyl-CoA + 5-Methylhex-4-enoyl-CoA  (cytosol)
   Genes: QQQ98115_1
   KEGG R08091; MetaNetX MNXR111670

30. 3-methylcrotonyl-CoA:acetyl-CoA C-acyltransferase (rxn07884_c0), EC 2.3.1.9, 2.3.1.16
   CoA + 5-Methyl-3-oxo-4-hexenoyl-CoA <-> H+ + Acetyl-CoA + Dimethylacryloyl-CoA  (cytosol)
   Genes: QQQ98115_1
   KEGG R08095; MetaNetX MNXR111674

31. 3-Hydroxyisopentyl-CoA hydro-lyase (rxn02888_c0), EC 4.2.1.17
   3-Hydroxyisovaleryl-CoA <-> H2O + H+ + Dimethylacryloyl-CoA  (cytosol)
   Genes: QQR01419_1
   KEGG R04137; MetaNetX MNXR97882

32. Butanoate:CoA ligase (AMP-forming) (rxn00873_c0), EC 6.2.1.3
   ATP + CoA + Butyrate -> PPi + H+ + AMP + Butyryl-CoA  (cytosol)
   KEGG R01176; MetaNetX MNXR106852

33. (S)-3-Hydroxybutanoyl-CoA:NAD+ oxidoreductase (rxn01451_c0), EC 1.1.1.35
   NAD + (S)-3-Hydroxybutyryl-CoA <-> H+ + NADH + Acetoacetyl-CoA  (cytosol)
   Genes: QQQ98114_1 or QQR01418_1
   KEGG R01975; MetaNetX MNXR100541

34. 3-Hydroxypropionyl-CoA hydro-lyase (rxn02181_c0), EC 4.2.1.116
   3-Hydroxypropanoyl-CoA <-> H2O + Acrylyl-CoA  (cytosol)
   Genes: QQR01419_1
   KEGG R03045; MetaNetX MNXR100691

35. (S)-3-Hydroxydodecanoyl-CoA hydro-lyase (rxn02911_c0), EC 4.2.1.74
   (S)-3-Hydroxydodecanoyl-CoA <-> H2O + (2E)-Dodecenoyl-CoA  (cytosol)
   Genes: QQR01419_1
   KEGG R04170; MetaNetX MNXR97890

36. (2S,3S)-3-Hydroxy-2-methylbutanoyl-CoA hydro-liase (rxn02934_c0), EC 4.2.1.17
   2-methyl-3-hydroxy-butyryl-CoA <-> H2O + Tiglyl-CoA  (cytosol)
   Genes: QQR01419_1
   KEGG R04204; MetaNetX MNXR97894

37. 2-methyl-branched-chain-acyl-CoA:NAD+ 2-oxidoreductase (rxn02267_c0), EC 1.3.8.5, 1.3.1.52
   H+ + NADH + Tiglyl-CoA -> NAD + 2-Methylbutyryl-CoA  (cytosol)
   Genes: QQQ99477_1 or QQR01417_1

38. Enoyl-CoA-hydratase-1 (rxn13450_c0), EC 4.2.1.17
   H2O + H+ + Tiglyl-CoA <-> 3-Hydroxy-2-methyl-butyryl-CoA  (cytosol)
   Genes: QQR01419_1

39. (S)-3-Hydroxyisobutyryl-CoA hydro-lyase (rxn02949_c0), EC 4.2.1.17
   H2O + Methacrylyl-CoA <-> (S)-3-Hydroxyisobutyryl-CoA  (cytosol)
   Genes: QQR01419_1
   MetaNetX MNXR97885

40. (S)-3-Hydroxyhexadecanoyl-CoA hydro-lyase (rxn03240_c0), EC 4.2.1.74
   (S)-3-Hydroxyhexadecanoyl-CoA <-> H2O + (2E)-Hexadecenoyl-CoA  (cytosol)
   Genes: QQR01419_1
   KEGG R04738; MetaNetX MNXR97892

41. (S)-Hydroxydecanoyl-CoA hydro-lyase (rxn03245_c0), EC 4.2.1.74
   (S)-Hydroxydecanoyl-CoA <-> H2O + (2E)-Decenoyl-CoA  (cytosol)
   Genes: QQR01419_1
   KEGG R04744; MetaNetX MNXR97889

42. (S)-Hydroxyoctanoyl-CoA hydro-lyase (rxn03247_c0), EC 4.2.1.74
   (S)-Hydroxyoctanoyl-CoA <-> H2O + (2E)-Octenoyl-CoA  (cytosol)
   Genes: QQR01419_1
   KEGG R04746; MetaNetX MNXR97888

43. (S)-Hydroxyhexanoyl-CoA hydro-lyase (rxn03250_c0), EC 4.2.1.74
   (S)-Hydroxyhexanoyl-CoA <-> H2O + (2E)-Hexenoyl-CoA  (cytosol)
   Genes: QQR01419_1
   KEGG R04749; MetaNetX MNXR97886

44. Hexanoyl-CoA:(acceptor) 2,3-oxidoreductase (rxn03251_c0), EC 1.3.8.1
   H+ + FAD + Hexanoyl-CoA <-> FADH2 + (2E)-Hexenoyl-CoA  (cytosol)
   Genes: QQQ99477_1 or QQR01417_1
   KEGG R04751; MetaNetX MNXR109093

45. 3alpha,7alpha,24-trihydroxy-5beta-cholestanoyl-CoA:NAD+ oxidoreductase (rxn03287_c0), EC 1.1.1.35
   NAD + 3alpha,7alpha,24-Trihydroxy-5beta-cholestanoyl-CoA <-> H+ + NADH + 3alpha,7alpha-Dihydroxy-5beta-24-oxocholestanoyl-CoA  (cytosol)
   Genes: QQQ98114_1 or QQR01418_1
   KEGG R04810; MetaNetX MNXR109134

46. acetyl-CoA C-acyltransferase, putative / 3-ketoacyl-CoA thiolase, putative (rxn03288_c0), EC 2.3.1.9, 2.3.1.16
   CoA + 3alpha,7alpha-Dihydroxy-5beta-24-oxocholestanoyl-CoA -> Propionyl-CoA + Chenodeoxyglycocholoyl-CoA  (cytosol)
   Genes: QQQ98115_1

47. 3alpha,7alpha,12alpha,24-tetrahydroxy-5beta-cholestanoyl-CoA:NAD+ oxidoreductase (rxn03289_c0), EC 1.1.1.35
   NAD + 3alpha,7alpha,12alpha,24-Tetrahydroxy-5beta-cholestanoyl-CoA <-> H+ + NADH + 3alpha,7alpha,12alpha-Trihydroxy-5beta-24-oxocholestanoyl-CoA  (cytosol)
   Genes: QQQ98114_1 or QQR01418_1
   KEGG R04812; MetaNetX MNXR109136

48. 3alpha,7alpha,12alpha,24-tetrahydroxy-5beta-cholestanoyl-CoA:NAD+ oxidoreductase (rxn15495_c0), EC 1.1.1.35
   NAD + (24R,25R)-3alpha,7alpha,12alpha,24-Tetrahydroxy-5beta-cholestan-26- oyl-CoA <-> H+ + NADH + 3alpha,7alpha,12alpha-Trihydroxy-5beta-24-oxocholestanoyl-CoA  (cytosol)
   Genes: QQQ98114_1 or QQR01418_1

49. (3S)-3-Hydroxyacyl-CoA:NAD+ oxidoreductase (rxn03860_c0), EC 1.1.1.35
   NAD + (Hydroxymethylphenyl)succinyl-CoA <-> H+ + NADH + Benzoylsuccinyl-CoA  (cytosol)
   Genes: QQQ98114_1 or QQR01418_1
   KEGG R05575; MetaNetX MNXR109693

50. cis-2-Methyl-5-isopropylhexa-2,5-dienoyl-CoA hydro-lyase (rxn04274_c0), EC 4.2.1.17
   H2O + cis-2-Methyl-5-isopropylhexa-2,5-dienoyl-CoA <-> 3-Hydroxy-2,6-dimethyl-5-methylene-heptanoyl-CoA  (cytosol)
   Genes: QQR01419_1
   KEGG R06411; MetaNetX MNXR110228

51. trans-2-Methyl-5-isopropylhexa-2,5-dienoyl-CoA hydro-lyase (rxn04275_c0), EC 4.2.1.17
   H2O + trans-2-Methyl-5-isopropylhexa-2,5-dienoyl-CoA <-> 3-Hydroxy-2,6-dimethyl-5-methylene-heptanoyl-CoA  (cytosol)
   Genes: QQR01419_1
   KEGG R06412; MetaNetX MNXR110229

52. (S)-3-hydroxyacyl-CoA:NAD+ oxidoreductase (rxn04750_c0), EC 1.1.1.35
   H+ + NADH + 3-Oxoadipyl-CoA -> NAD + (3S)-3-Hydroxyadipyl-CoA  (cytosol)
   Genes: QQQ98114_1 or QQR01418_1
   KEGG R06941; MetaNetX MNXR100555

53. (3S)-3-hydroxyacyl-CoA hydro-lyase (rxn04751_c0), EC 4.2.1.17
   H2O + 5-Carboxy-2-pentenoyl-CoA <-> H+ + (3S)-3-Hydroxyadipyl-CoA  (cytosol)
   Genes: QQR01419_1
   MetaNetX MNXR110666

54. (3S)-3-Hydroxyacyl-CoA hydro-lyase (rxn06216_c0), EC 4.2.1.74
   (S)-3-Hydroxyacyl-CoA <-> H2O + trans-2-Enoyl-CoA  (cytosol)
   Genes: QQR01419_1
   KEGG R02685; MetaNetX MNXR107667

55. (3R)-3-Hydroxyacyl-CoA hydro-lyase (rxn06347_c0), EC 4.2.1.17
   (R)-3-Hydroxyacyl-CoA <-> H2O + cis-2,3-Dehydroacyl-CoA  (cytosol)
   Genes: QQR01419_1
   KEGG R03224; MetaNetX MNXR108030

56. rxn07679 (rxn07679_c0), EC 4.2.1.74
   3-Hydroxy-OPC8-CoA <-> H2O + trans-2-Enoyl-OPC8-CoA  (cytosol)
   Genes: QQR01419_1
   KEGG R07889; MetaNetX MNXR111472

57. rxn07683 (rxn07683_c0), EC 4.2.1.74
   3-Hydroxy-OPC6-CoA <-> H2O + trans-2-Enoyl-OPC6-CoA  (cytosol)
   Genes: QQR01419_1
   KEGG R07893; MetaNetX MNXR111476

58. rxn07687 (rxn07687_c0), EC 4.2.1.74
   3-Hydroxy-OPC4-CoA <-> H2O + trans-2-Enoyl-OPC4-CoA  (cytosol)
   Genes: QQR01419_1
   KEGG R07897; MetaNetX MNXR111480

59. 3-hydroxy-5-methylhex-4-enoyl-CoA hydro-lyase (rxn07882_c0), EC 4.2.1.17
   H2O + (2E)-5-Methylhexa-2,4-dienoyl-CoA <-> 3-Hydroxy-5-methylhex-4-enoyl-CoA  (cytosol)
   Genes: QQR01419_1
   KEGG R08093; MetaNetX MNXR111672

60. 3-hydroxy-5-methylhex-4-enoyl-CoA:NAD+ oxidoreductase (rxn07883_c0), EC 1.1.1.35
   NAD + 3-Hydroxy-5-methylhex-4-enoyl-CoA <-> H+ + NADH + 5-Methyl-3-oxo-4-hexenoyl-CoA  (cytosol)
   Genes: QQQ98114_1 or QQR01418_1
   KEGG R08094; MetaNetX MNXR111673

61. 3-hydroxyacyl-CoA dehydratase (3-hydroxyoctadecanoyl-CoA) (rxn08413_c0), EC 4.2.1.17
   (S)-3-Hydroxyoctadecanoyl-CoA <-> H2O + (2E)-Octadecenoyl-CoA  (cytosol)
   Genes: QQR01419_1

62. 3-hydroxyacyl-CoA dehydrogenase (3-oxooctadecanoyl-CoA) (rxn08700_c0), EC 1.1.1.35
   NAD + (S)-3-Hydroxyoctadecanoyl-CoA -> H+ + NADH + 3-Oxostearoyl-CoA  (cytosol)
   Genes: QQQ98114_1 or QQR01418_1

63. 3-ketoacyl-CoA thiolase (rxn08767_c0), EC 2.3.1.9, 2.3.1.16
   CoA + 3-Oxostearoyl-CoA -> H+ + Acetyl-CoA + Palmitoyl-CoA  (cytosol)
   Genes: QQQ98115_1

64. Enoyl-CoA hydratase (rxn11152_c0), EC 4.2.1.17
   H2O + H+ + Methacrylyl-CoA <-> 3-Hydroxyisobutyryl-CoA  (cytosol)
   Genes: QQR01419_1

65. 3-Hydroxy-2-methylpropanoate:NAD+ oxidoreductase (rxn15510_c0), EC 1.1.1.35
   NAD + (2R)-3-hydroxy-2-methylpropanoate <-> H+ + NADH + (2S)-2-methyl-3-oxopropanoate  (cytosol)
   Genes: QQQ98114_1 or QQR01418_1